Acetyl-CoA biosynthesis in Rhodoglobus vestalii

Class: Metabolic intermediate biosynthesis. Proteins placed by automatic annotation (unreviewed entries).

Sub-pathway: acetyl-CoA from acetate
Step 1 of 2: acetate kinase (EC 2.7.2.1). Genes: ackA (FB472_0967, A0A8H2PXL7)
  acetate + ATP = acetyl phosphate + ADP [RHEA:11352]
Step 2 of 2: phosphate acetyltransferase (EC 2.3.1.8). Genes: FB472_0968 (A0A8H2PWR2)
  acetyl-CoA + phosphate = acetyl phosphate + CoA [RHEA:19521]
